superpathway of choline biosynthesis

Organism: Carica papaya
Source: PapayaCyc enzyme list, placed on PMN pathways by enzyme name (computationally predicted pathway/genome database)

Identifier: PWY-4762
Pathway class: Fatty Acid and Lipid Biosynthesis
Sub-pathways: choline biosynthesis III; choline biosynthesis I
Evidence in the reference record: curator inference

Summary (from the reference record of this pathway):
Summary from MetaCyc: Choline is a fundamental metabolite in plants because of its contribution to the synthesis of the membrane phospholipid phosphatidylcholine, which accounts for 40 to 60% of lipids in non-plastid plant membranes [PMID 12215503]. Choline is also a precursor for the formation of glycine betaine (glycine betaine biosynthesis III (plants)) in certain plants such as spinach, where this osmoprotectant is accumulated and confers also tolerance to salinity, drought, and other environmental stresses. In addition choline has been recognized as an essential nutrient for humans [PMID 11481443]. The choline biosynthetic pathway enables plants to decouple choline synthesis from lipid metabolism (Kennedy pathway - triacylglycerol biosynthesis) and provides them with the metabolic flexibility to adapt to environmental conditions where large and variable amounts of choline are beneficial for survival [PMID 11461929]. The first step in choline biosynthesis is the direct decarboxylation of serine to ethanolamine [PMID 11461929], which is catalyzed by a serine decarboxylase unique to plants [PMID 14634155]. Ethanolamine is widely recognized as the entrance compound to choline biosynthesis. The synthesis of choline from ethanolamine may take place at three parallel pathways, where three consecutive N-methylation steps are carried out either on free-bases, phospho-bases [PMID 10799484], phosphatidyl-bases [PMID 11481443] or a mixture of the latter. The biosynthesis of choline appears to be regulated by a feedback response of phosphocholine inhibiting its own synthesis by decreasing N-methyltransferase (PEAMT) activities involved in the pathway [PMID 10799484]. The activity of PEAMT was considerably increased when plants were exposed to salt stress [PMID 10799484] [PMID 12232019], which is consistent with the high demand for choline as osmoprotectant precursor in such plants. The release of choline from the different pathway levels is species-specific. Phosphocholine can either be directly dephosphorylated to release choline as observed in spinach [PMID 12232019] or incorporated into phosphatidylcholine with the subsequent release of choline, as in tobacco [PMID 10806254].

Steps:
[choline biosynthesis I]
1. H+ + L-serine => ethanolamine + CO2 (EC 4.1.1; RXN-5641)
   no enzyme is linked to this step in the database
2. ethanolamine + ATP => H+ + O-phosphoethanolamine + ADP (EC 2.7.1.82; ETHANOLAMINE-KINASE-RXN)
   enzyme: ethanolamine kinase, encoded by EVM.TU.SUPERCONTIG_26.103, EVM.TU.SUPERCONTIG_75.48
3. S-adenosyl-L-methionine + O-phosphoethanolamine => H+ + S-adenosyl-L-homocysteine + N-methylethanolamine phosphate (EC 2.1.1.103; 2.1.1.103-RXN)
   enzyme: phosphoethanolamine N-methyltransferase, encoded by EVM.TU.SUPERCONTIG_3.400, EVM.TU.SUPERCONTIG_5.193, EVM.TU.SUPERCONTIG_610.1, EVM.TU.SUPERCONTIG_130.74, EVM.TU.SUPERCONTIG_19.270
4. S-adenosyl-L-methionine + N-methylethanolamine phosphate => H+ + N-dimethylethanolamine phosphate + S-adenosyl-L-homocysteine (EC 2.1.1.103; RXN-5642)
   no enzyme is linked to this step in the database
5. S-adenosyl-L-methionine + N-dimethylethanolamine phosphate => H+ + phosphocholine + S-adenosyl-L-homocysteine (EC 2.1.1.103; RXN-5643)
   no enzyme is linked to this step in the database
6. phosphocholine + H2O => choline + phosphate (EC 3.1.3.75; RXN-5647; location: periplasm (sensu Gram-negative Bacteria))
   enzyme: phosphocholine phosphatase, encoded by EVM.TU.SUPERCONTIG_131.42, EVM.TU.SUPERCONTIG_131.43
[choline biosynthesis III]
7. H+ + phosphocholine + CTP => CDP-choline + diphosphate (EC 2.7.7.15; 2.7.7.15-RXN)
   enzyme: CTP:phosphocholine cytidylyltransferase, encoded by EVM.TU.SUPERCONTIG_30.127, EVM.TU.SUPERCONTIG_8.281, EVM.TU.SUPERCONTIG_8.282
8. a 1,2-diacyl-sn-glycerol + CDP-choline => a phosphatidylcholine + CMP + H+ (EC 2.7.8.2; RXN-5781)
   enzyme: diacylglycerol cholinephosphotransferase, encoded by EVM.TU.SUPERCONTIG_1.262, EVM.TU.SUPERCONTIG_10.268
9. a phosphatidylcholine + H2O => a phosphatidate + choline + H+ (EC 3.1.4.4; PHOSCHOL-RXN)
   enzyme: phosphatidylcholine cholineesterase, encoded by EVM.TU.SUPERCONTIG_25.12, EVM.TU.SUPERCONTIG_259.1, EVM.TU.SUPERCONTIG_26.257, EVM.TU.SUPERCONTIG_29.26, EVM.TU.SUPERCONTIG_29.28, EVM.TU.SUPERCONTIG_48.121, EVM.TU.SUPERCONTIG_50.147, EVM.TU.SUPERCONTIG_50.148, EVM.TU.SUPERCONTIG_50.149, EVM.TU.SUPERCONTIG_10.255, EVM.TU.SUPERCONTIG_6.316, EVM.TU.SUPERCONTIG_127.37, EVM.TU.SUPERCONTIG_131.50, EVM.TU.SUPERCONTIG_18.175
[choline biosynthesis II]
10. S-adenosyl-L-methionine + ethanolamine => H+ + N-monomethylethanolamine + S-adenosyl-L-homocysteine (EC 2.1.1; RXN-5761)
11. S-adenosyl-L-methionine + N-monomethylethanolamine => H+ + N-dimethylethanolamine + S-adenosyl-L-homocysteine (EC 2.1.1; RXN-5762)
12. S-adenosyl-L-methionine + N-dimethylethanolamine => H+ + choline + S-adenosyl-L-homocysteine (EC 2.1.1; RXN-5763)

Genes (28): EVM.TU.SUPERCONTIG_26.103, EVM.TU.SUPERCONTIG_75.48, EVM.TU.SUPERCONTIG_3.400, EVM.TU.SUPERCONTIG_5.193, EVM.TU.SUPERCONTIG_610.1, EVM.TU.SUPERCONTIG_130.74, EVM.TU.SUPERCONTIG_19.270, EVM.TU.SUPERCONTIG_131.42, EVM.TU.SUPERCONTIG_131.43, EVM.TU.SUPERCONTIG_30.127, EVM.TU.SUPERCONTIG_8.281, EVM.TU.SUPERCONTIG_8.282, EVM.TU.SUPERCONTIG_1.262, EVM.TU.SUPERCONTIG_10.268, EVM.TU.SUPERCONTIG_25.12, EVM.TU.SUPERCONTIG_259.1, EVM.TU.SUPERCONTIG_26.257, EVM.TU.SUPERCONTIG_29.26, EVM.TU.SUPERCONTIG_29.28, EVM.TU.SUPERCONTIG_48.121, EVM.TU.SUPERCONTIG_50.147, EVM.TU.SUPERCONTIG_50.148, EVM.TU.SUPERCONTIG_50.149, EVM.TU.SUPERCONTIG_10.255, EVM.TU.SUPERCONTIG_6.316, EVM.TU.SUPERCONTIG_127.37, EVM.TU.SUPERCONTIG_131.50, EVM.TU.SUPERCONTIG_18.175
